MapMan bin: Phytohormone action > auxin > biosynthesis
Species: Marchantia polymorpha
Database: MapMan bin assignment (MapMan store resource 538)
Identifier: 11.2.1
Parent bin: Phytohormone action > auxin
Child terms with annotated genes: Phytohormone action > auxin > biosynthesis > indole-3-pyruvic acid (IPyA) pathway (6)

Phytohormone action > auxin > biosynthesis > indole-3-pyruvic acid (IPyA) pathway (6):
- mapoly0032s0124
- mapoly0048s0052
- mapoly1575s0001
- mapoly0010s0220
- mapoly0127s0005
- mapoly0063s0040
